Response to iron deficiency

Organism: Oryza meyeriana var. granulata
Source: Plant Reactome R-OGR-9025714

Inferred computationally, by protein orthology, from the curated rice pathway; names of forms and residue numbers follow that pathway's proteins.

Parent pathway: Inorganic nutrients metabolism
Child pathways:
- Mugineic acid biosynthesis (followed by: Iron uptake and transport in root vascular system)
- Iron uptake and transport in root vascular system

Genes (sub-pathways included) (105): GrLcomp100972_c0_seq1, GrLcomp102526_c0_seq1, GrLcomp102526_c0_seq3, GrLcomp102577_c0_seq1, GrLcomp102577_c0_seq2, GrLcomp102577_c0_seq3, GrLcomp102577_c0_seq4, GrLcomp102577_c0_seq5, GrLcomp102577_c0_seq6, GrLcomp102577_c0_seq7, GrLcomp103843_c0_seq1, GrLcomp103843_c0_seq2, GrLcomp104417_c0_seq1, GrLcomp104417_c0_seq2, GrLcomp104417_c0_seq3, GrLcomp104417_c0_seq4, GrLcomp104417_c0_seq5, GrLcomp104417_c0_seq6, GrLcomp104417_c0_seq7, GrLcomp104417_c0_seq8, GrLcomp105078_c0_seq1, GrLcomp105865_c0_seq1, GrLcomp105865_c0_seq3, GrLcomp106329_c1_seq1, GrLcomp106329_c1_seq2, GrLcomp106329_c1_seq3, GrLcomp106329_c1_seq4, GrLcomp106329_c1_seq5, GrLcomp106329_c1_seq6, GrLcomp106329_c1_seq7, GrLcomp106329_c1_seq8, GrLcomp107198_c1_seq1, GrLcomp107198_c1_seq10, GrLcomp107198_c1_seq11, GrLcomp107198_c1_seq17, GrLcomp107198_c1_seq2, GrLcomp107198_c1_seq21, GrLcomp107198_c1_seq3, GrLcomp107198_c1_seq4, GrLcomp107198_c1_seq5, GrLcomp107198_c1_seq6, GrLcomp107198_c1_seq7, GrLcomp107198_c1_seq8, GrLcomp107198_c1_seq9, GrLcomp107648_c0_seq1, GrLcomp107648_c0_seq2, GrLcomp107648_c0_seq3, GrLcomp107648_c0_seq4, GrLcomp107932_c0_seq1, GrLcomp107932_c0_seq2, GrLcomp107932_c0_seq3, GrLcomp107932_c0_seq4, GrLcomp108101_c0_seq2, GrLcomp108415_c0_seq2, GrLcomp108415_c0_seq4, GrLcomp108851_c0_seq1, GrLcomp108851_c0_seq3, GrLcomp109885_c0_seq1, GrLcomp109885_c0_seq10, GrLcomp109885_c0_seq11, GrLcomp109885_c0_seq15, GrLcomp109885_c0_seq17, GrLcomp109885_c0_seq19, GrLcomp109885_c0_seq23, GrLcomp109885_c0_seq27, GrLcomp109885_c0_seq28, GrLcomp109885_c0_seq3, GrLcomp109885_c0_seq31, GrLcomp109885_c0_seq4, GrLcomp109885_c0_seq5, GrLcomp109885_c0_seq9, GrLcomp112789_c0_seq1, GrLcomp114009_c0_seq1, GrLcomp1493371_c0_seq1, GrLcomp1891442_c0_seq1, GrLcomp19227_c0_seq1, GrLcomp2228726_c0_seq1, GrLcomp23293_c0_seq1, GrLcomp45158_c0_seq1, GrLcomp46887_c0_seq1, GrLcomp46887_c0_seq2, GrLcomp53593_c0_seq1, GrLcomp53593_c0_seq2, GrLcomp59653_c0_seq1, GrLcomp61457_c0_seq1, GrLcomp61457_c0_seq2, GrLcomp61844_c0_seq1, GrLcomp61889_c0_seq1, GrLcomp7040_c0_seq1, GrLcomp72621_c0_seq1, GrLcomp80341_c0_seq1, GrLcomp80341_c0_seq2, GrLcomp85565_c0_seq1, GrLcomp88439_c0_seq1, GrLcomp88439_c0_seq2, GrLcomp88439_c0_seq3, GrLcomp902600_c0_seq1, GrLcomp92869_c0_seq1, GrLcomp93116_c0_seq1, GrLcomp98819_c0_seq1, GrLcomp98819_c0_seq2, GrLcomp98819_c0_seq3, GrLcomp98819_c0_seq4, GrLcomp99068_c0_seq1, GrLcomp99068_c0_seq2